Gut microbiome atlas model msp_0992: Reactions with no subsystem (part 2 of 2)
Organism: unclassified Methanomassiliicoccaceae (metagenomic species pangenome msp_0992)
281 reactions.

143. rxn07059, EC 3.5.3.5, 3.5.3.6, 3.5.3.9, 3.5.3.12, 3.5.3.13
   NH3 + Amide => H2O + H+ + Amidines  (cytosol)

144. 3-oxoacyl-[acyl-carrier-protein] reductase (n-C12:1) (rxn07987), EC 1.1.1.100
   NADPH + H+ + 3-oxo-cis-dodec-5-enoyl-[acyl-carrier protein] => NADP + (R)-3-hydroxy-cis-dodec-5-enoyl-[acyl-carrier protein]  (cytosol)

145. 3-oxoacyl-[acyl-carrier-protein] reductase (n-C14:1) (rxn07989), EC 1.1.1.100
   NADPH + H+ + 3-oxo-cis-myristol-7-eoyl-[acyl-carrier protein] => NADP + (R)-3-hydroxy-cis-myristol-7-eoyl-[acyl-carrier protein]  (cytosol)

146. 3-oxoacyl-[acyl-carrier-protein] reductase (n-C16:1) (rxn07991), EC 1.1.1.100
   NADPH + H+ + 3-oxo-cis-palm-9-eoyl-[acyl-carrier protein] => NADP + (R)-3-hydroxy-cis-palm-9-eoyl-[acyl-carrier protein]  (cytosol)

147. 3-oxoacyl-[acyl-carrier-protein] reductase (n-C18:0) (rxn07992), EC 1.1.1.100
   NADPH + H+ + 3-Oxooctadecanoyl-[acyl-carrier protein] => NADP + R-3-Hydroxyoctadecanoyl-acyl-carrierprotein-  (cytosol)

148. 3-oxoacyl-[acyl-carrier-protein] reductase (n-C18:1) (rxn07993), EC 1.1.1.100
   NADPH + H+ + 3-oxo-cis-vacc-11-enoyl-[acyl-carrier protein] => NADP + (R)-3-hydroxy-cis-vacc-11-enoyl-[acyl-carrier protein]  (cytosol)

149. 3-oxoacyl-[acyl-carrier-protein] reductase (n-C4:0) (rxn07994), EC 1.1.1.100
   NADPH + H+ + Acetoacetyl-ACP => NADP + (R)-3-Hydroxyacyl-[acyl-carrier protein]  (cytosol)

150. adentylate kinase (ITP) (rxn08067), EC 2.7.4.3
   AMP + ITP <=> ADP + IDP  (cytosol)

151. Biotin synthase (rxn08180), EC 2.8.1.6
   S-Adenosyl-L-methionine + S + Dethiobiotin => L-Methionine + H+ + BIOT + 5'-Deoxyadenosine  (cytosol)

152. L-alanyl-gamma-D-glutamyl-meso-diaminopimelate hydrolase (rxn08773)
   H2O + L-alanine-D-glutamate-meso-2,6-diaminoheptanedioate <=> meso-2,6-Diaminopimelate + L-alanine-D-glutamate  (cytosol)

153. Lysophospholipase L1 (2-acylglycerophosphotidate, n-C12:0) (periplasm) (rxn08796), EC 3.1.1.5
   H2O + 1-dodecanoyl-sn-glycerol 3-phosphate => H+ + Glycerol-3-phosphate + ddca  (cytosol)

154. Phosphatidylglycerol synthase (n-C12:0) (rxn09108), EC 2.7.8.5
   Glycerol-3-phosphate + CDP-1,2-didodecanoylglycerol <=> CMP + Phosphatidylglycerophosphate didodecanoyl  (cytosol)

155. Phosphatidylglycerol synthase (n-C14:0) (rxn09109), EC 2.7.8.5
   Glycerol-3-phosphate + CDP-1,2-ditetradecanoylglycerol <=> CMP + Phosphatidylglycerophosphate ditetradecanoyl  (cytosol)

156. Phosphatidylglycerol synthase (n-C14:1) (rxn09110), EC 2.7.8.5
   Glycerol-3-phosphate + CDP-1,2-ditetradec-7-enoylglycerol <=> CMP + Phosphatidylglycerophosphate ditetradec-7-enoyl  (cytosol)

157. Phosphatidylglycerol synthase (n-C16:0) (rxn09111), EC 2.7.8.5
   Glycerol-3-phosphate + CDP-1,2-dihexadecanoylglycerol => CMP + Phosphatidylglycerophosphate dihexadecanoyl  (cytosol)

158. Phosphatidylglycerol synthase (n-C16:1) (rxn09112), EC 2.7.8.5
   Glycerol-3-phosphate + CDP-1,2-dihexadec-9-enoylglycerol <=> CMP + Phosphatidylglycerophosphate dihexadec-9-enoyl  (cytosol)

159. Phosphatidylglycerol synthase (n-C18:0) (rxn09113), EC 2.7.8.5
   Glycerol-3-phosphate + CDP-1,2-dioctadecanoylglycerol <=> CMP + Phosphatidylglycerophosphate dioctadecanoyl  (cytosol)

160. Phosphatidylglycerol synthase (n-C18:1) (rxn09114), EC 2.7.8.5
   Glycerol-3-phosphate + CDP-1,2-dioctadec-11-enoylglycerol <=> CMP + Phosphatidylglycerophosphate dioctadec-11-enoyl  (cytosol)

161. isoheptadecanoyl-CDPdiacylglycerol:sn-glycerol-3-phosphate 3-phosphatidyltransferase (rxn10259), EC 2.7.8.5
   Glycerol-3-phosphate + CDP-1,2-diisoheptadecanoylglycerol => CMP + Diisoheptadecanoylphosphatidylglycerophosphate  (cytosol)

162. anteisoheptadecanoyl-CDPdiacylglycerol:sn-glycerol-3-phosphate 3-phosphatidyltransferase (rxn10260), EC 2.7.8.5
   Glycerol-3-phosphate + CDP-1,2-dianteisoheptadecanoylglycerol => CMP + Dianteisoheptadecanoylphosphatidylglycerophosphate  (cytosol)

163. isotetradecanoyl-CDPdiacylglycerol:sn-glycerol-3-phosphate 3-phosphatidyltransferase (rxn10261), EC 2.7.8.5
   Glycerol-3-phosphate + CDP-1,2-diisotetradecanoylglycerol => CMP + Diisotetradecanoylphosphatidylglycerophosphate  (cytosol)

164. isopentadecanoyl-CDPdiacylglycerol:sn-glycerol-3-phosphate 3-phosphatidyltransferase (rxn10262), EC 2.7.8.5
   Glycerol-3-phosphate + CDP-1,2-diisopentadecanoylglycerol => CMP + Diisopentadecanoylphosphatidylglycerophosphate  (cytosol)

165. anteisopentadecanoyl-CDPdiacylglycerol:sn-glycerol-3-phosphate 3-phosphatidyltransferase (rxn10263), EC 2.7.8.5
   Glycerol-3-phosphate + CDP-1,2-dianteisopentadecanoylglycerol => CMP + Dianteisopentadecanoylphosphatidylglycerophosphate  (cytosol)

166. isohexadecanoyl-CDPdiacylglycerol:sn-glycerol-3-phosphate 3-phosphatidyltransferase (rxn10264), EC 2.7.8.5
   Glycerol-3-phosphate + CDP-1,2-diisohexadecanoylglycerol => CMP + Diisohexadecanoylphosphatidylglycerophosphate  (cytosol)

167. Lysophospholipase L1 (2-acylglycerophosphotidate, n-C14:0) (periplasm) (rxn08797), EC 3.1.1.5
   H2O + 1-tetradecanoyl-sn-glycerol 3-phosphate => H+ + Glycerol-3-phosphate + Myristic acid  (cytosol)

168. Lysophospholipase L1 (2-acylglycerophosphotidate, n-C14:1) (periplasm) (rxn08798), EC 3.1.1.5
   H2O + 1-tetradec-7-enoyl-sn-glycerol 3-phosphate => H+ + Glycerol-3-phosphate + tetradecenoate  (cytosol)

169. Lysophospholipase L1 (2-acylglycerophosphotidate, n-C16:0) (periplasm) (rxn08799), EC 3.1.1.5
   H2O + 1-hexadecanoyl-sn-glycerol 3-phosphate => H+ + Glycerol-3-phosphate + Palmitate  (cytosol)

170. Lysophospholipase L1 (2-acylglycerophosphotidate, n-C16:1) (periplasm) (rxn08800), EC 3.1.1.5
   H2O + 1-hexadec-9-enoyl-sn-glycerol 3-phosphate => H+ + Glycerol-3-phosphate + hexadecenoate  (cytosol)

171. Lysophospholipase L1 (2-acylglycerophosphotidate, n-C18:0) (periplasm) (rxn08801), EC 3.1.1.5
   H2O + 1-octadecanoyl-sn-glycerol 3-phosphate => H+ + Glycerol-3-phosphate + ocdca  (cytosol)

172. Lysophospholipase L1 (2-acylglycerophosphotidate, n-C18:1) (periplasm) (rxn08802), EC 3.1.1.5
   H2O + 1-octadec-11-enoyl-sn-glycerol 3-phosphate => H+ + Glycerol-3-phosphate + octadecenoate  (cytosol)

173. Lysophospholipase L1 (2-acylglycerophosphoethanolamine, n-C12:0) (periplasm) (rxn08803), EC 3.1.1.5
   H2O + 1-Acyl-sn-glycero-3-phosphoethanolamine dodecanoyl => H+ + Glycerophosphoethanolamine + ddca  (cytosol)

174. Lysophospholipase L1 (2-acylglycerophosphoethanolamine, n-C14:0) (periplasm) (rxn08804), EC 3.1.1.5
   H2O + 1-Acyl-sn-glycero-3-phosphoethanolamine tetradecanoyl => H+ + Glycerophosphoethanolamine + Myristic acid  (cytosol)

175. Lysophospholipase L1 (2-acylglycerophosphoethanolamine, n-C14:1) (periplasm) (rxn08805), EC 3.1.1.5
   H2O + 1-Acyl-sn-glycero-3-phosphoethanolamine tetradec-7-enoyl => H+ + Glycerophosphoethanolamine + tetradecenoate  (cytosol)

176. Lysophospholipase L1 (2-acylglycerophosphoethanolamine, n-C16:0) (periplasm) (rxn08806), EC 3.1.1.5
   H2O + 1-Acyl-sn-glycero-3-phosphoethanolamine hexadecanoyl => H+ + Palmitate + Glycerophosphoethanolamine  (cytosol)

177. Lysophospholipase L1 (2-acylglycerophosphoethanolamine, n-C16:1) (periplasm) (rxn08807), EC 3.1.1.5
   H2O + 1-Acyl-sn-glycero-3-phosphoethanolamine hexadec-9-enoyl => H+ + Glycerophosphoethanolamine + hexadecenoate  (cytosol)

178. Lysophospholipase L1 (2-acylglycerophosphoethanolamine, n-C18:0) (periplasm) (rxn08808), EC 3.1.1.5
   H2O + H+ + L-2-Lysophosphatidylethanolamine => Glycerophosphoethanolamine + ocdca  (cytosol)

179. Lysophospholipase L1 (2-acylglycerophosphoethanolamine, n-C18:1) (periplasm) (rxn08809), EC 3.1.1.5
   H2O + L-2-Lysophosphatidylethanolamine => H+ + Glycerophosphoethanolamine + octadecenoate  (cytosol)

180. Lysophospholipase L1 (2-acylglycerophosphoglycerol, n-C12:0) (periplasm) (rxn08810), EC 3.1.1.5
   H2O + 1-Acyl-sn-glycero-3-phosphoglycerol dodecanoyl => H+ + ddca + Glycerophosphoglycerol  (cytosol)

181. Lysophospholipase L1 (2-acylglycerophosphoglycerol, n-C14:0) (periplasm) (rxn08811), EC 3.1.1.5
   H2O + 1-Acyl-sn-glycero-3-phosphoglycerol tetradecanoyl => H+ + Glycerophosphoglycerol + Myristic acid  (cytosol)

182. Lysophospholipase L1 (2-acylglycerophosphoglycerol, n-C14:1) (periplasm) (rxn08812), EC 3.1.1.5
   H2O + 1-Acyl-sn-glycero-3-phosphoglycerol tetradec-7-enoyl => H+ + Glycerophosphoglycerol + tetradecenoate  (cytosol)

183. Lysophospholipase L1 (2-acylglycerophosphoglycerol, n-C16:0) (periplasm) (rxn08813), EC 3.1.1.5
   H2O + 1-Acyl-sn-glycero-3-phosphoglycerol hexadecanoyl => H+ + Palmitate + Glycerophosphoglycerol  (cytosol)

184. Lysophospholipase L1 (2-acylglycerophosphoglycerol, n-C16:1) (periplasm) (rxn08814), EC 3.1.1.5
   H2O + 1-Acyl-sn-glycero-3-phosphoglycerol hexadec-9-enoyl => H+ + Glycerophosphoglycerol + hexadecenoate  (cytosol)

185. Lysophospholipase L1 (2-acylglycerophosphoglycerol, n-C18:0) (periplasm) (rxn08815), EC 3.1.1.5
   H2O + 1-Acyl-sn-glycero-3-phosphoglycerol octadecanoyl => H+ + ocdca + Glycerophosphoglycerol  (cytosol)

186. Lysophospholipase L1 (2-acylglycerophosphoglycerol, n-C18:1) (periplasm) (rxn08816), EC 3.1.1.5
   H2O + 1-Acyl-sn-glycero-3-phosphoglycerol octadec-11-enoyl => H+ + Glycerophosphoglycerol + octadecenoate  (cytosol)

187. Lysophospholipase L2 (2-acylglycerophosphotidate, n-C12:0) (rxn08817), EC 3.1.1.5
   H2O + 2-dodecanoyl-sn-glycerol 3-phosphate => H+ + Glycerol-3-phosphate + ddca  (cytosol)

188. Lysophospholipase L2 (2-acylglycerophosphotidate, n-C14:0) (rxn08818), EC 3.1.1.5
   H2O + 2-tetradecanoyl-sn-glycerol 3-phosphate => H+ + Glycerol-3-phosphate + Myristic acid  (cytosol)

189. Lysophospholipase L2 (2-acylglycerophosphotidate, n-C14:1) (rxn08819), EC 3.1.1.5
   H2O + 2-tetradec-7-enoyl-sn-glycerol 3-phosphate => H+ + Glycerol-3-phosphate + tetradecenoate  (cytosol)

190. Lysophospholipase L2 (2-acylglycerophosphotidate, n-C16:0) (rxn08820), EC 3.1.1.5
   H2O + 2-hexadecanoyl-sn-glycerol 3-phosphate => H+ + Glycerol-3-phosphate + Palmitate  (cytosol)

191. Lysophospholipase L2 (2-acylglycerophosphotidate, n-C16:1) (rxn08821), EC 3.1.1.5
   H2O + 2-hexadec-9-enoyl-sn-glycerol 3-phosphate => H+ + Glycerol-3-phosphate + hexadecenoate  (cytosol)

192. Lysophospholipase L2 (2-acylglycerophosphotidate, n-C18:0) (rxn08822), EC 3.1.1.5
   H2O + 2-octadecanoyl-sn-glycerol 3-phosphate => H+ + Glycerol-3-phosphate + ocdca  (cytosol)

193. Lysophospholipase L2 (2-acylglycerophosphotidate, n-C18:1) (rxn08823), EC 3.1.1.5
   H2O + 2-octadec-11-enoyl-sn-glycerol 3-phosphate => H+ + Glycerol-3-phosphate + octadecenoate  (cytosol)

194. Lysophospholipase L2 (2-acylglycerophosphoethanolamine, n-C12:0) (rxn08838), EC 3.1.1.5
   H2O + 2-Acyl-sn-glycero-3-phosphoethanolamine dodecanoyl => H+ + Glycerophosphoethanolamine + ddca  (cytosol)

195. Lysophospholipase L2 (2-acylglycerophosphoethanolamine, n-C14:0) (rxn08839), EC 3.1.1.5
   H2O + 2-Acyl-sn-glycero-3-phosphoethanolamine tetradecanoyl => H+ + Glycerophosphoethanolamine + Myristic acid  (cytosol)

196. Lysophospholipase L2 (2-acylglycerophosphoethanolamine, n-C14:1) (rxn08840), EC 3.1.1.5
   H2O + 2-Acyl-sn-glycero-3-phosphoethanolamine tetradec-7-enoyl => H+ + Glycerophosphoethanolamine + tetradecenoate  (cytosol)

197. Lysophospholipase L2 (2-acylglycerophosphoethanolamine, n-C16:0) (rxn08841), EC 3.1.1.5
   H2O + 2-Acyl-sn-glycero-3-phosphoethanolamine (n-C16:0) => H+ + Palmitate + Glycerophosphoethanolamine  (cytosol)

198. Lysophospholipase L2 (2-acylglycerophosphoethanolamine, n-C16:1) (rxn08842), EC 3.1.1.5
   H2O + 2-Acyl-sn-glycero-3-phosphoethanolamine hexadec-9-enoyl => H+ + Glycerophosphoethanolamine + hexadecenoate  (cytosol)

199. Lysophospholipase L2 (2-acylglycerophosphoethanolamine, n-C18:0) (rxn08843), EC 3.1.1.5
   H2O + 2-Acyl-sn-glycero-3-phosphoethanolamine (n-C18:0) => H+ + Glycerophosphoethanolamine + ocdca  (cytosol)

200. Lysophospholipase L2 (2-acylglycerophosphoethanolamine, n-C18:1) (rxn08844), EC 3.1.1.5
   H2O + 2-Acyl-sn-glycero-3-phosphoethanolamine octadec-11-enoyl => H+ + Glycerophosphoethanolamine + octadecenoate  (cytosol)

201. Lysophospholipase L2 (2-acylglycerophosphoglycerol, n-C12:0) (rxn08845), EC 3.1.1.5
   H2O + 2-Acyl-sn-glycero-3-phosphoglycerol dodecanoyl => H+ + ddca + Glycerophosphoglycerol  (cytosol)

202. Lysophospholipase L2 (2-acylglycerophosphoglycerol, n-C14:0) (rxn08846), EC 3.1.1.5
   H2O + 2-Acyl-sn-glycero-3-phosphoglycerol tetradecanoyl => H+ + Glycerophosphoglycerol + Myristic acid  (cytosol)

203. Lysophospholipase L2 (2-acylglycerophosphoglycerol, n-C14:1) (rxn08847), EC 3.1.1.5
   H2O + 2-Acyl-sn-glycero-3-phosphoglycerol tetradec-7-enoyl => H+ + Glycerophosphoglycerol + tetradecenoate  (cytosol)

204. Lysophospholipase L2 (2-acylglycerophosphoglycerol, n-C16:0) (rxn08848), EC 3.1.1.5
   H2O + 2-Acyl-sn-glycero-3-phosphoglycerol hexadecanoyl => H+ + Palmitate + Glycerophosphoglycerol  (cytosol)

205. Lysophospholipase L2 (2-acylglycerophosphoglycerol, n-C16:1) (rxn08849), EC 3.1.1.5
   H2O + 2-Acyl-sn-glycero-3-phosphoglycerol hexadec-9-enoyl => H+ + Glycerophosphoglycerol + hexadecenoate  (cytosol)

206. Lysophospholipase L2 (2-acylglycerophosphoglycerol, n-C18:0) (rxn08850), EC 3.1.1.5
   H2O + 2-Acyl-sn-glycero-3-phosphoglycerol octadecanoyl => H+ + ocdca + Glycerophosphoglycerol  (cytosol)

207. Lysophospholipase L2 (2-acylglycerophosphoglycerol, n-C18:1) (rxn08851), EC 3.1.1.5
   H2O + 2-Acyl-sn-glycero-3-phosphoglycerol octadec-11-enoyl => H+ + Glycerophosphoglycerol + octadecenoate  (cytosol)

208. Lysyl-tRNA synthetase (rxn08857), EC 6.1.1.6
   ATP + L-Lysine + H+ + tRNA(Lys) => PPi + AMP + L-Lysine-tRNA (Lys)  (cytosol)

209. murein L,D-carboxypeptidase (murein5px4p) (periplasm) (rxn08926), EC 3.4.17.13
   H2O + two disacharide linked murein units, pentapeptide crosslinked tetrapeptide (A2pm->D-ala) (middle of chain) <=> Ala-Ala + two disacharide linked murein units, tripeptide crosslinked tetrapeptide (A2pm->D-ala) (middle of chain)  (cytosol)

210. murein L,D-carboxypeptidase (murein5p5p) (periplasm) (rxn08928), EC 3.4.17.13
   H2O + two linked disacharide pentapeptide murein units (uncrosslinked, middle of chain) <=> Ala-Ala + two linked disacharide pentapeptide and tripeptide murein units (uncrosslinked, middle of chain)  (cytosol)

211. murein L,D-carboxypeptidase (murein5px3p) (periplasm) (rxn08930), EC 3.4.17.13
   H2O + two disacharide linked murein units, pentapeptide corsslinked tripeptide (A2pm->A2pm) (middle of chain) <=> Ala-Ala + two disacharide linked murein units, tripeptide crosslinked tripeptide (A2pm->A2pm) (middle of chain)  (cytosol)

212. 5'-nucleotidase (dIMP) (rxn09010), EC 3.1.3.5
   H2O + dIMP => Phosphate + H+ + Deoxyinosine  (cytosol)

213. nucleoside-triphosphatase (dITP) (rxn09011), EC 3.6.1.15
   H2O + dITP => Phosphate + H+ + dIDP  (cytosol)

214. nucleoside-triphosphatase (XTP) (rxn09012), EC 3.6.1.15
   H2O + XTP => Phosphate + H+ + XDP  (cytosol)

215. phosphoadenylyl-sulfate reductase (glutaredoxin) (rxn09069), EC 1.8.4.8
   3-phosphoadenylylsulfate + glutaredoxin (reduced) => Adenosine 3-5-bisphosphate + Sulfite + glutaredoxin (oxidized)  (cytosol)

216. Adenosine 3',5'-bisphosphate 3'(2')-phosphohydrolase (rxn00137), EC 3.1.3.7
   H2O + Adenosine 3-5-bisphosphate => Phosphate + AMP + H+  (cytosol)

217. polyphosphate kinase (rxn09176), EC 2.7.4.1
   ATP + Phosphate + H+ <=> ADP + PPi  (cytosol)

218. Sulfate adenyltransferase (rxn09240), EC 2.7.7.4
   H2O + ATP + GTP + Sulfate => Phosphate + PPi + GDP + APS  (cytosol)

219. UDP-N-acetyl-D-galactosamine pyrophosphohydrolase (periplasm) (rxn09340), EC 3.6.1.45
   H2O + UDP-N-acetyl-D-galactosamine => UMP + N-Acetyl-D-galactosamine 1-phosphate  (cytosol)

220. N-acetyl-D-galactosamine 1-phosphatase (periplasm) (rxn08035), EC 3.1.3.10
   H2O + N-Acetyl-D-galactosamine 1-phosphate => Phosphate + H+ + N-Acetyl-D-chondrosamine  (cytosol)

221. UDP-N-acetyl-D-glucosamine pyrophosphohydrolase (periplasm) (rxn09341), EC 3.6.1.45
   H2O + UDP-N-acetylglucosamine => UMP + N-Acetyl-D-glucosamine1-phosphate  (cytosol)

222. N-acetyl-D-glucosamine 1-phosphatase (periplasm) (rxn08038), EC 3.1.3.10
   H2O + N-Acetyl-D-glucosamine1-phosphate => Phosphate + H+ + N-Acetyl-D-glucosamine  (cytosol)

223. UDPgalactose pyrophosphohydrolase (rxn09348), EC 3.6.1.45
   H2O + UDP-galactose => UMP + D-Galactose 1-phosphate  (cytosol)

224. D-galactose 1-phosphatase (rxn08571), EC 3.1.3.10
   H2O + D-Galactose 1-phosphate => Phosphate + H+ + Galactose  (cytosol)

225. UDP-D-glucuronate pyrophosphohydrolase (periplasm) (rxn09355), EC 3.6.1.45
   H2O + UDPglucuronate => UMP + D-Glucuronate 1-phosphate  (cytosol)

226. UDP-N-acetylmuramate:L-alanyl-gamma-D-glutamyl-meso-diaminopimelate ligase (rxn09358)
   ATP + UDP-MurNAc + L-alanine-D-glutamate-meso-2,6-diaminoheptanedioate => ADP + Phosphate + H+ + UDP-N-acetylmuramoyl-L-alanyl-D-gamma-glutamyl-meso-2-6-diaminopimelate  (cytosol)

227. glycogen synthase (UDPGlc) (rxn09398), EC 2.4.1.11
   UDP-glucose + glycogen(n-1) <=> UDP + Glycogen  (cytosol)

228. 1,4-alpha-glucan branching enzyme (glycogen -> bglycogen) (rxn08605), EC 2.4.1.18
   Glycogen <=> branching glycogen  (cytosol)

229. 1,4-alpha-glucan branching enzyme (rxn09399), EC 2.4.1.18
   Amylose <=> Glycogen  (cytosol)

230. glutamate-5-semialdehyde dehydrogenase (rxn09412), EC 1.2.1.41
   NADH + L-Glutamyl 5-phosphate <=> NAD + Phosphate + L-Glutamate5-semialdehyde  (cytosol)

231. nucleoside-triphosphatase (dGTP) (rxn09516), EC 3.6.1.15
   H2O + dGTP => Phosphate + H+ + dGDP  (cytosol)

232. rxn90002, EC 2.7.2.3
   H+ + 3-Phosphoglycerate + dGTP <=> 1,3-Bisphospho-D-glycerate + dGDP  (cytosol)

233. rxn90003, EC 2.7.2.3
   H+ + dATP + 3-Phosphoglycerate <=> dADP + 1,3-Bisphospho-D-glycerate  (cytosol)

234. biotin synthase (rxn09531), EC 2.8.1.6
   S + Dethiobiotin => 2 H+ + BIOT  (cytosol)

235. mevalonate kinase (utp) (rxn09614), EC 2.7.1.36
   UTP + Mevalonic acid => UDP + 5-phosphomevalonate  (cytosol)

236. mevalonate kinase (gtp) (rxn09615), EC 2.7.1.36
   GTP + Mevalonic acid => GDP + 5-phosphomevalonate  (cytosol)

237. mevalonate kinase (ctp) (rxn09616), EC 2.7.1.36
   CTP + Mevalonic acid => CDP + 5-phosphomevalonate  (cytosol)

238. 4-amino-5-hydroxymethyl-2-methylpyrimidine synthetase (rxn09633)
   AIR => Phosphate + Glycolaldehyde + Toxopyrimidine  (cytosol)

239. dihydroxy-acid dehydratase (2,3-dihydroxy-3-methylpentanoate) (rxn09889), EC 4.2.1.9
   2,3-Dihydroxy-3-methylvalerate => H2O + (R)-2-Oxo-3-methylpentanoate  (cytosol)

240. dCMP deaminase (CMP) (rxn10054), EC 3.5.4.12
   H2O + CMP + H+ => NH3 + UMP  (cytosol)

241. NAD kinase (GTP) (rxn10056), EC 2.7.1.23
   NAD + GTP => NADP + GDP  (cytosol)

242. NAD kinase (dGTP) (rxn10058), EC 2.7.1.23
   NAD + dGTP => NADP + dGDP  (cytosol)

243. NAD kinase (dTTP) (rxn10060), EC 2.7.1.23
   NAD + TTP => NADP + dTDP  (cytosol)

244. 2,3-diketo-5-methylthio-1-phosphopentane degradation reaction (rxn10075)
   3 H2O + 2,3-diketo5-methylthio-1-phosphopentane => Phosphate + Formate + 7 H+ + 4-methylthio 2-oxobutyrate  (cytosol)

245. cob(I)alamin adenosyltransferase (rxn10091), EC 2.5.1.17
   H2O + ATP + Cbl <=> Phosphate + PPi + Calomide  (cytosol)

246. CDP-glycerol:poly(glycerophosphate) glycerophosphotransferase (rxn10192), EC 2.7.8.12
   45 CDPglycerol + N-Acetyl-beta-D-mannosaminyl-1,4-N-acetyl-D- glucosaminyldiphosphoundecaprenol => 45 CMP + Prenol-45n teichoic acid  (cytosol)

247. palmitoyl-lipoteichoic acid synthesis (n=24), linked, unsubstituted (rxn10289), EC 2.7.8.12
   24 CDPglycerol + Diglucosyl-1,2 dipalmitoylglycerol => 24 CMP + Palmitoyllipoteichoic acid (n=24), linked, unsubstituted  (cytosol)

248. myristoyl-lipoteichoic acid synthesis (n=24), linked, unsubstituted (rxn10290), EC 2.7.8.12
   24 CDPglycerol + Diglucosyl-1,2 dimyristoylglycerol => 24 CMP + Myristoyllipoteichoic acid (n=24), linked, unsubstituted  (cytosol)

249. stearoyl-lipoteichoic acid synthesis (n=24), linked, unsubstituted (rxn10291), EC 2.7.8.12
   24 CDPglycerol + Diglucosyl-1,2 distearoylglycerol => 24 CMP + Stearoyllipoteichoic acid (n=24), linked, unsubstituted  (cytosol)

250. isoheptadecanoyl-lipoteichoic acid synthesis (n=24), linked, unsubstituted (rxn10292), EC 2.7.8.12
   24 CDPglycerol + Diglucosyl-1,2 diisoheptadecanoylglycerol => 24 CMP + Isoheptadecanoyllipoteichoic acid (n=24), linked, unsubstituted  (cytosol)

251. anteisoheptadecanoyl-lipoteichoic acid synthesis (n=24), linked, unsubstituted (rxn10293), EC 2.7.8.12
   24 CDPglycerol + Diglucosyl-1,2 dianteisoheptadecanoylglycerol => 24 CMP + Anteisoheptadecanoyllipoteichoic acid (n=24), linked, unsubstituted  (cytosol)

252. isotetradecanoyl-lipoteichoic acid synthesis (n=24), linked, unsubstituted (rxn10294), EC 2.7.8.12
   24 CDPglycerol + Diglucosyl-1,2 diisotetradecanoylglycerol => 24 CMP + Isotetradecanoyllipoteichoic acid (n=24), linked, unsubstituted  (cytosol)

253. isopentadecanoyl-lipoteichoic acid synthesis (n=24), linked, unsubstituted (rxn10295), EC 2.7.8.12
   24 CDPglycerol + Diglucosyl-1,2 diisopentadecanoylglycerol => 24 CMP + Isopentadecanoyllipoteichoic acid (n=24), linked, unsubstituted  (cytosol)

254. anteisopentadecanoyl-lipoteichoic acid synthesis (n=24), linked, unsubstituted (rxn10296), EC 2.7.8.12
   24 CDPglycerol + Diglucosyl-1,2 dianteisopentadecanoylglycerol => 24 CMP + Anteisopentadecanoyllipoteichoic acid (n=24), linked, unsubstituted  (cytosol)

255. isohexadecanoyl-lipoteichoic acid synthesis (n=24), linked, unsubstituted (rxn10297), EC 2.7.8.12
   24 CDPglycerol + Diglucosyl-1,2 diisohexadecanoylglycerol => 24 CMP + Isohexadecanoyllipoteichoic acid (n=24), linked, unsubstituted  (cytosol)

256. Ferrochelatase (rxn10790)
   Protoporphyrin + Iron(II) mycobactin T <=> Heme + 2 H+ + mycobactin T  (cytosol)

257. ferrochelatase (rxn12218)
   Fe2+ + Protoporphyrin <=> Heme + 2 H+  (cytosol)

258. Mycobactin Fe transfer (rxn10798)
   Iron(II) mycobactin T <=> Fe2+ + mycobactin T  (cytosol)

259. S-Adenosyl-L-methionine:tRNA (guanine-N1-)-methyltransferase (rxn11548), EC 2.1.1.31
   S-Adenosyl-L-methionine + tRNA guanine => S-Adenosyl-homocysteine + H+ + tRNA containing N1-methylguanine  (cytosol)

260. rxn11599, EC 3.5.2.6
   H2O + Penicillin G => H+ + Benzylpenicilloic acid  (cytosol)

261. adenine phosphoribosyltransferase (rxn12778), EC 2.4.2.7
   PPi + AICAR <=> PRPP + C04051  (cytosol)

262. 3-Hydroxybutyryl-CoA-hydratase (rxn13420)
   H2O + Crotonyl-CoA <=> 3-Hydroxybutyryl-CoA  (cytosol)

263. 3-Hydroxybutyryl-CoA-reductase (rxn13421)
   NAD + 3-Hydroxybutyryl-CoA <=> NADH + H+ + Acetoacetyl-CoA  (cytosol)

264. ferredoxin-NADP reductase (rxn13705), EC 1.18.1.2
   NADP + H+ + ferrodoxin (reduced form 4:2) <=> NADPH + ferrodoxin (oxidized form 4:2)  (cytosol)

265. D-lactate dehydrogenase (rxn13717), EC 1.1.2.4
   D-Lactate + Menaquinone 7 => Pyruvate + mql7  (cytosol)

266. D-lactate dehydrogenase (rxn13718), EC 1.1.2.4
   D-Lactate + methylmenaquinone 7 => Pyruvate + methymenaquinol 7  (cytosol)

267. proline oxidase (rxn13741), EC 1.5.1.2
   L-Proline + Ubiquinone-8 => H+ + 1-Pyrroline-5-carboxylate + Ubiquinol-8  (cytosol)

268. Peptidoglycan subunit synthesis (rxn13936)
   2 Undecaprenyl-diphospho-N-acetylmuramoyl--N-acetylglucosamine-L-ala-D-glu-meso-2-6-diaminopimeloyl-D-ala-D-ala => 2 H+ + 2 Bactoprenyl diphosphate + two linked disacharide pentapeptide murein units (uncrosslinked, middle of chain)  (cytosol)

269. N-acyl-L-homoserine-lactone lactonohydrolase (rxn14399), EC 3.1.1.81
   H2O + N-Acyl-L-homoserine lactone <=> N-Acyl-L-homoserine  (cytosol)

270. Methanol:5-hydroxybenzimidazolylcobamide Co-methyltransferase (rxn03044), EC 2.1.1.90
   H+ + Methanol + 5-Hydroxybenzimidazolylcobamide <=> H2O + Co-Methyl-Co-5-hydroxybenzimidazolylcob(I)amide  (cytosol)

271. S-Adenosyl-L-methionine:protein-L-glutamate O-methyltransferase (rxn06195), EC 2.1.1.80
   S-Adenosyl-L-methionine + Protein glutamate => S-Adenosyl-homocysteine + Protein glutamate methyl ester  (cytosol)

272. Protein-L-glutamate-O4-methyl-ester acylhydrolase (rxn06196), EC 3.1.1.61
   H2O + Protein glutamate methyl ester <=> H+ + Methanol + Protein glutamate  (cytosol)

273. Methanol:5-hydroxybenzimidazolylcobamide Co-methyltransferase (rxn11601), EC 2.1.1.90
   H+ + Methanol + 5-Hydroxybenzimidazolylcob(I)amide <=> H2O + Co-Methyl-Co-5-hydroxybenzimidazolylcobamide  (cytosol)

274. flavodoxin reductase (NADPH) (rxn08519), EC 1.18.1.2
   NADPH + H+ + flavodoxin (oxidized) <=> NADP + flavodoxin (reduced)  (cytosol)

275. ribonucleoside-triphosphate reductase (ATP) (flavodoxin) (rxn09235)
   ATP + flavodoxin (reduced) <=> H2O + dATP + flavodoxin (oxidized)  (cytosol)

276. ribonucleoside-triphosphate reductase (CTP) (flavodoxin) (rxn09237)
   CTP + flavodoxin (reduced) <=> H2O + dCTP + flavodoxin (oxidized)  (cytosol)

277. ribonucleoside-triphosphate reductase (UTP) (flavodoxin) (rxn09238)
   UTP + flavodoxin (reduced) <=> H2O + dUTP + flavodoxin (oxidized)  (cytosol)

278. coenzyme F390 hydrolase (GTP) (rxn10465)
   H2O + coenzyme F390 (guanosine) <=> H+ + GMP + coenzyme ferredoxin 420-2 (oxidized)  (cytosol)

279. coenzyme F390 synthetase (GTP) (rxn10467)
   GTP + coenzyme ferredoxin 420-2 (oxidized) <=> PPi + coenzyme F390 (guanosine)  (cytosol)

280. indolepyruvate ferredoxin oxidoreductase (hydroxyphenylpyvurate) (rxn10563)
   CoA + p-hydroxyphenylpyruvate + 2 ferredoxin (oxidized) 2[4Fe-4S] <=> CO2 + H+ + 4-Hydroxyphenylacetyl-CoA + 2 ferredoxin (reduced) 2[4Fe-4S]  (cytosol)

281. Ech Hydrogenase (rxn13768)
   ferredoxin (reduced) 2[4Fe-4S] <=> ferredoxin (oxidized) 2[4Fe-4S]  (cytosol)